Organism: Lupinus albus
Source: MapMan bin assignment (PLAZA 5.0)

Genes assigned to this bin (9):
Lalb_Chr20g0119231 Lalb_Chr20g0119221 Lalb_Chr03g0035681 Lalb_Chr20g0119241 Lalb_Chr20g0119251 Lalb_Chr03g0035661 Lalb_Chr15g0087981 Lalb_Chr20g0116161 Lalb_Chr03g0035671

MapMan bin: Lipid metabolism > phytosterol biosynthesis > phytosterol esterification > acyl-CoA:cholesterol acyltransferase
Identifier: 5.5.4.2
Parent bin: Lipid metabolism > phytosterol biosynthesis > phytosterol esterification
